# RNA biosynthesis > RNA polymerase II-dependent transcription > transcription co-activation > MEDIATOR complex > head module > component MED11

Organism: Lactuca sativa
Source: MapMan bin assignment (PLAZA 5.0)

Genes assigned to this bin (1):
- Lsat_1_v5_gn_7_13401

Identifier: 15.3.4.4.1.3
Parent bin: RNA biosynthesis > RNA polymerase II-dependent transcription > transcription co-activation > MEDIATOR complex > head module
